Glycerolipid metabolism - Streptomyces aurantiacus
KEGG pathway sgm00561
Organism: Streptomyces aurantiacus (Prokaryotes > Bacteria > Actinomycetota > Streptomyces)
Genes are placed on KEGG's reference pathway by orthology. The organism may not use every step.
Class: Metabolism > Lipid metabolism

## Reactions
  1-Acyl-sn-glycerol 3-phosphate => Phosphatidate. Phosphatidate + CoA <=> 1-Acyl-sn-glycerol 3-phosphate + Acyl-CoA (R02241, EC 2.3.1.51). Catalysed by 1-acyl-sn-glycerol-3-phosphate acyltransferase: GCM10017557_60760, GCM10017557_65030, GCM10017557_67560, GCM10017557_71880.
  sn-Glycerol 3-phosphate => Glycerol. sn-Glycerol 3-phosphate + H2O <=> Glycerol + Orthophosphate (R00841, EC 3.1.3.21). Catalysed by glycerol-1-phosphatase: GCM10017557_64750.
  Glycerol => sn-Glycerol 3-phosphate. ATP + Glycerol <=> ADP + sn-Glycerol 3-phosphate (R00847, EC 2.7.1.30). Catalysed by glycerol kinase: glpK2 (GCM10017557_66620), glpK2 (GCM10017557_69320), glpK1 (GCM10017557_79240).
  Digalactosyl-diacylglycerol => 1,2-Diacyl-3-beta-D-galactosyl-sn-glycerol. Digalactosyl-diacylglycerol + H2O <=> 1,2-Diacyl-3-beta-D-galactosyl-sn-glycerol + D-Galactose (R04470, EC 3.2.1.22). Catalysed by alpha-galactosidase: GCM10017557_10140; alpha-galactosidase: GCM10017557_01410, galA (GCM10017557_11310), GCM10017557_79790.
  Glycerone => Glycerone phosphate. Phosphoenolpyruvate + Glycerone <=> Pyruvate + Glycerone phosphate (R01012, EC 2.7.1.121). Catalysed by phosphoenolpyruvate---glycerone phosphotransferase subunit DhaK: dhaK (GCM10017557_02070), GCM10017557_75930; phosphoenolpyruvate---glycerone phosphotransferase subunit DhaL: GCM10017557_02060, GCM10017557_75920; phosphoenolpyruvate---glycerone phosphotransferase subunit DhaM: GCM10017557_75910.
  D-Glyceraldehyde <=> D-Glycerate. D-Glyceraldehyde + NAD+ + H2O <=> D-Glycerate + NADH + H+ (R01752, EC 1.2.1.3). Catalysed by aldehyde dehydrogenase (NAD+): GCM10017557_00500, GCM10017557_29770, GCM10017557_46320, GCM10017557_58430, GCM10017557_65640.
  D-Glycerate => 2-Phospho-D-glycerate. D-Glycerate + ATP <=> 2-Phospho-D-glycerate + ADP (R08572, EC 2.7.1.165). Catalysed by glycerate 2-kinase: GCM10017557_14410.
  Glycerol <=> D-Glyceraldehyde. Glycerol + NADP+ <=> D-Glyceraldehyde + NADPH + H+ (R01041, EC 1.1.1.2). Catalysed by alcohol dehydrogenase (NADP+): GCM10017557_29350.

## Compounds on the reference map, across all species
UDP-glucose; Acyl-CoA; sn-Glycerol 3-phosphate; D-Glucose 1-phosphate; Glycerone phosphate; Glycerol; Fatty acid; Acyl-[acyl-carrier protein]; Glycerone; 3-Phospho-D-glycerate; D-Glycerate; Phosphatidate; Triacylglycerol; D-Glyceraldehyde; 2-Phospho-D-glycerate; 1,2-Diacyl-sn-glycerol; 1-Acyl-sn-glycerol 3-phosphate; 3-Hydroxypropanal; 1-Acylglycerol; Acyl phosphate; Propane-1,3-diol; 1,2-Diacyl-3-beta-D-galactosyl-sn-glycerol; 3-D-Glucosyl-1,2-diacylglycerol; 2-Acyl-3-O-(beta-D-galactosyl)-sn-glycerol; 1,2-Diacyl-3-[3-(alpha-D-N-acetylneuraminyl)-beta-D-galactosyl]-sn-glycerol; 3-beta-D-Galactosyl-sn-glycerol; Digalactosyl-diacylglycerol; Acyl1-monogalactosyl-diacylglycerol; Diglucosyldiacylglycerol; Glycerophosphoglycoglycerolipid; Lipoteichoic acid; 1,2-Diacyl-3-alpha-D-glucosyl-sn-glycerol; alpha-Kojibiosyldiacylglycerol; UDP-6-sulfoquinovose; Sulfoquinovosyldiacylglycerol; Glycerophosphoglycoglycerolipid; Lipoteichoic acid; 1,2-Diacyl-3-O-[beta-D-galactosyl-(1->6)-beta-D-galactosyl]-sn-glycerol

## Related pathways
  Glycolysis / Gluconeogenesis; Fatty acid degradation; Glycerophospholipid metabolism
